Organism: Jatrophihabitans endophyticus. Proteins placed by automatic annotation (unreviewed entries).

Sub-pathway: 2-hydroxy-3-oxobutyl phosphate from D-ribulose 5-phosphate
Step 1 of 1: 3,4-dihydroxy-2-butanone-4-phosphate synthase (EC 4.1.99.12); GTP cyclohydrolase II (EC 3.5.4.25). Genes: ribBA (SAMN05443575_2540, A0A1M5LTI1)
  D-ribulose 5-phosphate = (2S)-2-hydroxy-3-oxobutyl phosphate + formate + H(+) [RHEA:18457]
  GTP + 4 H2O = 2,5-diamino-6-hydroxy-4-(5-phosphoribosylamino)-pyrimidine + formate + 2 phosphate + 3 H(+) [RHEA:23704]

Sub-pathway: 5-amino-6-(D-ribitylamino)uracil from GTP
Step 2 of 4: diaminohydroxyphosphoribosylaminopyrimidine deaminase (EC 3.5.4.26); 5-amino-6-(5-phosphoribosylamino)uracil reductase (EC 1.1.1.193). Genes: SAMN05443575_2538 (A0A1M5LTI2)
  2,5-diamino-6-hydroxy-4-(5-phosphoribosylamino)-pyrimidine + H2O + H(+) = 5-amino-6-(5-phospho-D-ribosylamino)uracil + NH4(+) [RHEA:21868]
  5-amino-6-(5-phospho-D-ribitylamino)uracil + NADP(+) = 5-amino-6-(5-phospho-D-ribosylamino)uracil + NADPH + H(+) [RHEA:17845]

Sub-pathway: riboflavin from 2-hydroxy-3-oxobutyl phosphate and 5-amino-6-(D-ribitylamino)uracil
Step 1 of 2: 6,7-dimethyl-8-ribityllumazine synthase (EC 2.5.1.78). Genes: ribH (SAMN05443575_2541, A0A1M5LTM7)
  (2S)-2-hydroxy-3-oxobutyl phosphate + 5-amino-6-(D-ribitylamino)uracil = 6,7-dimethyl-8-(1-D-ribityl)lumazine + phosphate + 2 H2O + H(+) [RHEA:26152]

Pathway: riboflavin biosynthesis (cofactor biosynthesis) in Jatrophihabitans endophyticus.
